Organism: Lactuca sativa
Source: MapMan bin assignment (PLAZA 5.0)

Genes assigned to this bin (1):
- Lsat_1_v5_gn_3_69681

MapMan bin: Cell cycle organisation > mitosis and meiosis > meiotic recombination > meiotic double strand break processing > MRE11-RAD50-NBS1 (MRN) complex > component NBS1
Identifier: 13.3.5.3.1.3
Parent bin: Cell cycle organisation > mitosis and meiosis > meiotic recombination > meiotic double strand break processing > MRE11-RAD50-NBS1 (MRN) complex
